XMP biosynthesis via de novo pathway in Tatumella ptyseos ATCC 33301

Class: Purine metabolism. Proteins placed by automatic annotation (unreviewed entries).

Sub-pathway: XMP from IMP
Step 1 of 1: IMP dehydrogenase (EC 1.1.1.205). Genes: guaB (GTPT_1472, A0A085JHS9)
  IMP + NAD(+) + H2O = XMP + NADH + H(+) [RHEA:11708]
